(R)-pantothenate biosynthesis in Caldibacillus debilis GB1

Class: Cofactor biosynthesis. Proteins placed by automatic annotation (unreviewed entries).

Sub-pathway: (R)-pantoate from 3-methyl-2-oxobutanoate
Step 1 of 2: 3-methyl-2-oxobutanoate hydroxymethyltransferase (EC 2.1.2.11). Genes: panB (Cdeb_00893, A0A420VEW2)
  (6R)-5,10-methylene-5,6,7,8-tetrahydrofolate + 3-methyl-2-oxobutanoate + H2O = 2-dehydropantoate + (6S)-5,6,7,8-tetrahydrofolate [RHEA:11824]
Step 2 of 2: 2-dehydropantoate 2-reductase (EC 1.1.1.169). Genes: Cdeb_00050 (A0A420VHW3), Cdeb_02488 (A0A420VKG6)
  (R)-pantoate + NADP(+) = 2-dehydropantoate + NADPH + H(+) [RHEA:16233]

Sub-pathway: beta-alanine from L-aspartate
Step 1 of 1: aspartate 1-decarboxylase (EC 4.1.1.11). Genes: panD (Cdeb_00895, A0A420VEV6)
  L-aspartate + H(+) = beta-alanine + CO2 [RHEA:19497]

Sub-pathway: (R)-pantothenate from (R)-pantoate and beta-alanine
Step 1 of 1: pantoate--beta-alanine ligase (AMP-forming) (EC 6.3.2.1). Genes: panC (Cdeb_00894, A0A420VF64)
  (R)-pantoate + beta-alanine + ATP = (R)-pantothenate + AMP + diphosphate + H(+) [RHEA:10912]
